MapMan bin: Protein homeostasis > autophagy > phagophore expansion > ATG12-ATG5-ATG16 conjugation system > ATG12-conjugation E2 protein (ATG10)
Species: Selaginella moellendorffii
Database: MapMan bin assignment (PLAZA 5.0)
Identifier: 19.3.3.3.4
Parent bin: Protein homeostasis > autophagy > phagophore expansion > ATG12-ATG5-ATG16 conjugation system

Genes assigned to this bin (1):
- SMO141G0021
